Streptococcus agalactiae NCTC8184

Carbohydrate-active enzymes of this genome, by CAZy family (locus or protein name [GenBank protein]).
Taxonomy ID: 1311
Lineage: cellular organisms; Bacteria; Bacillati; Bacillota; Bacilli; Lactobacillales; Streptococcaceae; Streptococcus
Glycoside Hydrolases (GH) in 22 proteins; GlycosylTransferases (GT) in 34 proteins; Polysaccharide Lyases (PL) in 2 proteins; Carbohydrate Esterases (CE) in 3 proteins; Carbohydrate-Binding Modules (CBM) in 9 proteins

GH1 (3): NCTC8184_01169 (LacG) [VED65126.1]; NCTC8184_01466 (Bglh_1) [VED65417.1]; NCTC8184_01754 (Bglh_2) [VED65695.1]
GH2 (1): NCTC8184_01785 (UidA) [VED65725.1]
GH3 (1): NCTC8184_01777 (Nag3) [VED65717.1]
GH13 (3): NCTC8184_02307 (TreA) [VED66204.1]; NCTC8184_01774 [VED65714.1]; NCTC8184_00425 (DexB) [VED64455.1]
GH23 (1): NCTC8184_01723 [VED65665.1]
GH25 (2): NCTC8184_01431 [VED65382.1]; NCTC8184_01919 [VED65856.1]
GH32 (1): NCTC8184_00254 (ScrB) [VED64285.1]
GH33 (1): NCTC8184_00434 (Nana_1) [VED64464.1]
GH73 (2): NCTC8184_00837 (LytG) [VED64808.1]; NCTC8184_00417 [VED64447.1]
GH77 (1): NCTC8184_00036 (MalQ) [VED64068.1]
GH88 (1): NCTC8184_00408 (UgL) [VED64438.1]
GHnc (2): NCTC8184_00650 (IsaA) [VED64676.1]; NCTC8184_00953 [VED64918.1]
GT1 (3): NCTC8184_01272 (fragment) [VED65229.1]; NCTC8184_01273 (fragment) [VED65230.1]; NCTC8184_01812 [VED65752.1]
GT2 (10): NCTC8184_00974 [VED64939.1]; NCTC8184_00061 (YfdH) [VED64093.1]; NCTC8184_00978 [VED64943.1]; NCTC8184_01275 (Csp2K) [VED65232.1]; NCTC8184_01276 (Hyad_2) [VED65233.1]; NCTC8184_00975 [VED64940.1]; NCTC8184_02054 (KfoC) [VED65989.1]; NCTC8184_00122 (IcaA) [VED64154.1]; NCTC8184_00968 (ArnC) [VED64933.1]; NCTC8184_00967 (SpsA) [VED64932.1]
GT4 (5): NCTC8184_00966 [VED64931.1]; NCTC8184_00979 (PimB) [VED64944.1]; NCTC8184_01773 [VED65713.1]; NCTC8184_01772 (MgtA) [VED65712.1]; NCTC8184_01026 (TagE) [VED64989.1]
GT5 (1): NCTC8184_01532 (GlgA) [VED65479.1]
GT8 (2): NCTC8184_01487 (RfaJ) [VED65437.1]; NCTC8184_01027 [VED64990.1]
GT14 (1): NCTC8184_01277 (EpsK) [VED65234.1]
GT28 (1): NCTC8184_01993 (MurG) [VED65929.1]
GT35 (1): NCTC8184_00035 (MalP) [VED64067.1]
GT51 (3): NCTC8184_02195 (Pbp1A) [VED66110.1]; NCTC8184_00909 (Pona_2) [VED64874.1]; NCTC8184_00567 (Pona_1) [VED64594.1]
GT100 (1): NCTC8184_01279 (Cps16M) [VED65236.1]
GT101+GT2 (1): NCTC8184_01030 (Hyad_1) [VED64993.1]
GT113 (1): NCTC8184_01029 (NsS) [VED64992.1]
GT119 (2): NCTC8184_01436 (FtsW) [VED65387.1]; NCTC8184_01856 (RodA) [VED65796.1]
GT125 (1): NCTC8184_01274 [VED65231.1]
PL12 (1): NCTC8184_00404 [VED64434.1]
CE4 (1): NCTC8184_01500 (XynD) [VED65449.1]
CE7 (1): NCTC8184_00753 (CaH) [VED64742.1]
CE9 (1): NCTC8184_02230 (NagA) [VED66144.1]
CBM41+CBM41 (1): NCTC8184_01189 [VED65146.1]
CBM41+CBM48+GH13 (1): NCTC8184_01528 (Pula_2) [VED65475.1]
CBM48+GH13 (2): NCTC8184_01529 (GlgB) [VED65476.1]; NCTC8184_01190 (Pula_1) [VED65147.1]
CBM50 (3): NCTC8184_00651 (CwlS) [VED64677.1]; NCTC8184_01394 (LytE) [VED65347.1]; NCTC8184_00744 [VED64733.1]
CBM70+PL8 (1): NCTC8184_01208 (HylB) [VED65165.1]